Organism: Oropetium thomaeum
Source: MapMan bin assignment (PLAZA 5.0)

Genes assigned to this bin (1):
- Ot_Chr1_g09452

MapMan bin: Cytoskeleton organisation > actin and tubulin folding > post-CCT Tubulin folding pathway > TFC tubulin folding cofactors > cofactor (TFC-D)
Identifier: 20.3.3.1.4
Parent bin: Cytoskeleton organisation > actin and tubulin folding > post-CCT Tubulin folding pathway > TFC tubulin folding cofactors
